Galactose metabolism in Komagataella pastoris
Subsystem of ecModel_batch_curated (Yeast-Species-GEMs, ec_Komagataella_pastoris_GEM), a genome-scale metabolic model of Komagataella pastoris. It holds 14 reactions and 12 genes.

reaction | equation | compartment | EC | gene rule | PMID
r_0198: alpha-glucosidase | H2O + maltose → 2 D-glucose | cytoplasm | 3.2.1.10, 3.2.1.20 | MAL32 or IMA1 or MAL12 or IMA3 or IMA4 | -
r_0534No1: hexokinase (D-glucose:ATP) (No1) | ATP + D-glucose + 1.8618e-07 prot_C4QYU3 → ADP + D-glucose 6-phosphate + H+ | cytoplasm | - | - | -
r_0888: phosphoglucomutase | D-glucose 6-phosphate → D-glucose 1-phosphate | cytoplasm | 5.4.2.2 | PGM2 or PGM1 | -
r_0888_REV: phosphoglucomutase (reversible) | D-glucose 1-phosphate → D-glucose 6-phosphate | cytoplasm | 5.4.2.2 | PGM2 or PGM1 | -
r_1084No1: UTP-glucose-1-phosphate uridylyltransferase (No1) | D-glucose 1-phosphate + H+ + UTP + 2.9728e-06 prot_C4QVA9 → diphosphate + UDP-D-glucose | cytoplasm | - | UGP1 | -
r_1070: UDPglucose 4-epimerase | UDP-D-glucose → UDP-D-galactose | cytoplasm | 5.1.3.2, 5.1.3.3 | GAL10 | -
r_1070_REV: UDPglucose 4-epimerase (reversible) | UDP-D-galactose → UDP-D-glucose | cytoplasm | 5.1.3.2, 5.1.3.3 | GAL10 | -
r_1084_REVNo1: UTP-glucose-1-phosphate uridylyltransferase (reversible) (No1) | diphosphate + UDP-D-glucose + 4.3745e-05 prot_C4QVA9 → D-glucose 1-phosphate + H+ + UTP | cytoplasm | - | UGP1 | -
r_0533No1: hexokinase (D-fructose:ATP) (No1) | ATP + D-fructose + 3.1222e-08 prot_C4QYU3 → ADP + D-fructose 6-phosphate + H+ | cytoplasm | - | HXK2 | -
r_0886No1: phosphofructokinase (No1) | ATP + D-fructose 6-phosphate + 7.7809e-07 prot_Q92448 → ADP + D-fructose 1,6-bisphosphate + H+ | cytoplasm | - | PFK1 | -
r_0535No1: hexokinase (D-mannose:ATP) (No1) | ATP + D-mannose + 1.8618e-07 prot_C4QYU3 → ADP + D-mannose 6-phosphate + H+ | cytoplasm | - | HXK2 | -
r_0887No1: phosphofructokinase (s7p) (No1) | ATP + sedoheptulose 7-phosphate + 7.7809e-07 prot_Q92448 → ADP + H+ + sedoheptulose 1,7-bisphosphate | cytoplasm | - | PFK1 | -
r_0907: phosphopentomutase | alpha-D-ribose 1-phosphate(2-) → ribose-5-phosphate | cytoplasm | 5.4.2.2, 5.4.2.7 | PGM1 or PGM2 or PRM15 | -
r_0907_REV: phosphopentomutase (reversible) | ribose-5-phosphate → alpha-D-ribose 1-phosphate(2-) | cytoplasm | 5.4.2.2, 5.4.2.7 | PGM1 or PGM2 or PRM15 | -